Other Amino Acid Metabolism in Rubrimonas cliftonensis DSM 15345
Subsystem of EMBL GEMs Rubrimonas cliftonensis DSM 15345, a genome-scale metabolic model of Rubrimonas cliftonensis DSM 15345. It holds 3 reactions and 5 genes.
The model file names no subsystems; reactions are grouped by the subsystem or pathway that their identifiers have in BiGG, VMH, KEGG or MetaCyc, so a group may be only a fragment of its pathway.

- Choline + Nicotinamide adenine dinucleotide -> Betaine aldehyde + H+ + Nicotinamide adenine dinucleotide - reduced in the cytosol. Choline dehydrogenase (EC 1.1.1.1), encoded by WP_093248448.1 or WP_093250429.1.
- D-Alanine + H2O + O2 -> Hydrogen peroxide + Ammonium + Pyruvate in the cytosol. D amino acid oxidase (EC 1.4.3.3), encoded by WP_093250460.1.
- L-Alanine + Reduced glutathione -> Cys-Gly + 5 L Glutamyl L alanine in the cytosol. G glutamyltransferase (EC 2.3.2.2), encoded by WP_093248801.1 and WP_093250572.1.